Exchange and demand reactions in Brachybacterium epidermidis
Subsystem of 2781983.3 (emmamglass/ProbioticsAndWomensHealth), a genome-scale metabolic model of Brachybacterium epidermidis. It holds 48 reactions.

Boundary reactions, extracellular, both ways: Sulfate; Nitrate; Folate; L-Phenylalanine; Adenosine; BIOT; Na+; L-Leucine; Citrate; Nitrite; Pyridoxol; Mg; L-Tryptophan; Nicotinamide; L-Tyrosine; L-Proline; K+; PAN; Ca2+; L-Valine; Fe2+; Phosphate; Oxaloacetate; Thiamin; Deoxycytidine; Cl-; L-Methionine; L-Cysteine; Riboflavin; Mn2+; Thyminose; Co2+; H+; H2O; L-Alanine; L-Arginine; L-Asparagine; L-Aspartate; L-Glutamine; L-Glutamate; Glycine; L-Histidine; L-Isoleucine; L-Lysine; L-Serine; L-Threonine; D-Glucose.

Boundary reactions, cytosol, leaves the system: Biomass.